Protein biosynthesis > ribosome biogenesis > small ribosomal subunit (SSU) > SSU processome > pre-40S ribosomal subunit nuclear assembly > UtpB module > assembly factor (TOZ)
Lactuca sativa, MapMan bin assignment (PLAZA 5.0)

Identifier: 17.1.3.2.1.3.4
Parent bin: Protein biosynthesis > ribosome biogenesis > small ribosomal subunit (SSU) > SSU processome > pre-40S ribosomal subunit nuclear assembly > UtpB module

Genes assigned to this bin (1):
- Lsat_1_v5_gn_7_26400
